One carbon pool by folate - Corynebacterium halotolerans
KEGG pathway chn00670
Organism: Corynebacterium halotolerans (Prokaryotes > Bacteria > Actinomycetota > Corynebacterium)
The steps and any description are KEGG's general ones. This genome's genes are matched to them by orthology.
Class: Metabolism > Metabolism of cofactors and vitamins

C1-unit interconversion, prokaryotes (module M00140, complete in this genome):
1. Tetrahydrofolate <=> 5,10-Methylenetetrahydrofolate. 5,10-Methylenetetrahydrofolate + Glycine + H2O <=> Tetrahydrofolate + L-Serine (R00945, EC 2.1.2.1). Catalysed by glycine hydroxymethyltransferase: A605_04955.
2. 5,10-Methylenetetrahydrofolate <=> 5,10-Methenyltetrahydrofolate. 5,10-Methylenetetrahydrofolate + NADP+ <=> 5,10-Methenyltetrahydrofolate + NADPH (R01220, EC 1.5.1.5). Catalysed by methylenetetrahydrofolate dehydrogenase (NADP+) / methenyltetrahydrofolate cyclohydrolase: A605_03100.
3. 5,10-Methenyltetrahydrofolate <=> 10-Formyltetrahydrofolate. 5,10-Methenyltetrahydrofolate + H2O <=> 10-Formyltetrahydrofolate + H+ (R01655, EC 3.5.4.9). Catalysed by methylenetetrahydrofolate dehydrogenase (NADP+) / methenyltetrahydrofolate cyclohydrolase: A605_03100.
4. 10-Formyltetrahydrofolate <=> Tetrahydrofolate. Tetrahydrofolate + Formate + ATP <=> ADP + Orthophosphate + 10-Formyltetrahydrofolate (R00943, EC 6.3.4.3). Catalysed by formate--tetrahydrofolate ligase: A605_07380.

Betaine biosynthesis, choline => betaine (module M00555, complete in this genome):
1. Choline => Betaine aldehyde. Choline + Oxygen <=> Betaine aldehyde + Hydrogen peroxide (R01022, EC 1.1.3.17). Catalysed by choline oxidase: A605_05285.
2. Betaine aldehyde => Betaine. Betaine aldehyde + NAD+ + H2O <=> Betaine + NADH + 2 H+ (R02565, EC 1.2.1.8). Catalysed by betaine-aldehyde dehydrogenase: A605_05290. Alternatively: Betaine aldehyde + NADP+ + H2O <=> Betaine + NADPH + 2 H+ (R02566, EC 1.2.1.8). Catalysed by betaine-aldehyde dehydrogenase: A605_05290. Alternatively: Betaine aldehyde + Oxygen + H2O <=> Betaine + Hydrogen peroxide (R08211, EC 1.1.3.17). Catalysed by choline oxidase: A605_05285.

Methionine degradation (module M00035, partly present):
1. L-Methionine => S-Adenosyl-L-methionine. Orthophosphate + Diphosphate + S-Adenosyl-L-methionine <=> ATP + L-Methionine + H2O (R00177, EC 2.5.1.6). Catalysed by S-adenosylmethionine synthetase: A605_07785.
2. S-Adenosyl-L-methionine => S-Adenosyl-L-homocysteine. Reaction R04858. No gene is listed for this step.
3. S-Adenosyl-L-homocysteine => L-Homocysteine. S-Adenosyl-L-homocysteine + H2O <=> Adenosine + L-Homocysteine (R00192, EC 3.13.2.1). Catalysed by adenosylhomocysteinase: A605_03710.
4. L-Serine + L-Homocysteine => L-Cystathionine. Reaction R01290. No gene is listed for this step.

Further reactions:
* Tetrahydrofolate <=> 5,10-Methylenetetrahydrofolate. [Protein]-S8-aminomethyldihydrolipoyllysine + Tetrahydrofolate <=> Dihydrolipoylprotein + 5,10-Methylenetetrahydrofolate + Ammonia (R04125, EC 2.1.2.10). Catalysed by glycine cleavage system T protein (aminomethyltransferase): A605_09680.
* 5,10-Methylenetetrahydrofolate <=> Dihydrofolate. dUMP + 5,10-Methylenetetrahydrofolate <=> Dihydrofolate + dTMP (R02101, EC 2.1.1.45). Catalysed by thymidylate synthase: thyA (A605_04165).
* Dihydrofolate <=> Tetrahydrofolate. Tetrahydrofolate + NAD+ <=> Dihydrofolate + NADH + H+ (R00936, EC 1.5.1.3). Catalysed by dihydrofolate reductase: A605_04160.
* Dihydrofolate <=> Tetrahydrofolate. Tetrahydrofolate + NADP+ <=> Dihydrofolate + NADPH + H+ (R00939, EC 1.5.1.3). Catalysed by dihydrofolate reductase: A605_04160.
* 5,10-Methylenetetrahydrofolate <=> Tetrahydrofolate. 5,10-Methylenetetrahydrofolate + dUMP + NADPH + H+ <=> Tetrahydrofolate + dTMP + NADP+ (R06613, EC 2.1.1.148). Catalysed by thymidylate synthase (FAD): thyX (A605_08550).
* 5,10-Methylenetetrahydrofolate => 5-Methyltetrahydrofolate. 5-Methyltetrahydrofolate + NAD+ <=> 5,10-Methylenetetrahydrofolate + NADH + H+ (R07168, EC 1.5.1.54). Catalysed by methylenetetrahydrofolate reductase (NADH): A605_00070.
* 5,10-Methenyltetrahydrofolate => Folinic acid. Folinic acid <=> 5,10-Methenyltetrahydrofolate + H2O (R02300, EC 2.1.2.10). Catalysed by glycine cleavage system T protein (aminomethyltransferase): A605_09680.
* Folinic acid => 5,10-Methenyltetrahydrofolate. ATP + Folinic acid + H+ <=> ADP + Orthophosphate + 5,10-Methenyltetrahydrofolate (R02301, EC 6.3.3.2). Catalysed by 5-formyltetrahydrofolate cyclo-ligase: A605_04380.
* 5,10-Methenyltetrahydrofolate => Tetrahydrofolate. 5'-Phosphoribosylglycinamide + 5,10-Methenyltetrahydrofolate + H2O <=> 5'-Phosphoribosyl-N-formylglycinamide + Tetrahydrofolate (R04326, EC 2.1.2.2). Catalysed by phosphoribosylglycinamide formyltransferase 1: A605_04275.
* 10-Formyltetrahydrofolate <=> Tetrahydrofolate. 10-Formyltetrahydrofolate + 5'-Phosphoribosylglycinamide <=> Tetrahydrofolate + 5'-Phosphoribosyl-N-formylglycinamide (R04325, EC 2.1.2.2). Catalysed by phosphoribosylglycinamide formyltransferase 1: A605_04275.
* 10-Formyltetrahydrofolate <=> Tetrahydrofolate. 10-Formyltetrahydrofolate + 1-(5'-Phosphoribosyl)-5-amino-4-imidazolecarboxamide <=> Tetrahydrofolate + 1-(5'-Phosphoribosyl)-5-formamido-4-imidazolecarboxamide (R04560, EC 2.1.2.3). Catalysed by phosphoribosylaminoimidazolecarboxamide formyltransferase / IMP cyclohydrolase: purH (A605_04280).
* Folate => Tetrahydrofolate. Tetrahydrofolate + 2 NAD+ <=> Folate + 2 NADH + 2 H+ (R00937, EC 1.5.1.3). Catalysed by dihydrofolate reductase: A605_04160.
* Folate => Tetrahydrofolate. Tetrahydrofolate + 2 NADP+ <=> Folate + 2 NADPH + 2 H+ (R00940, EC 1.5.1.3). Catalysed by dihydrofolate reductase: A605_04160.
* Folate <=> Dihydrofolate. Dihydrofolate + NAD+ <=> Folate + NADH + H+ (R02235, EC 1.5.1.3). Catalysed by dihydrofolate reductase: A605_04160.
* Folate <=> Dihydrofolate. Dihydrofolate + NADP+ <=> Folate + NADPH + H+ (R02236, EC 1.5.1.3). Catalysed by dihydrofolate reductase: A605_04160.

Other genes on the map:
* A605_09675: glycine dehydrogenase [K00281; EC 1.4.4.2]
* A605_01885: dihydrolipoamide dehydrogenase [K00382; EC 1.8.1.4]
* A605_09685: glycine cleavage system protein H [K02437]

Modules complete in this genome:
* Tetrahydrofolate biosynthesis, GTP => THF (M00126)
* C1-unit interconversion, prokaryotes (M00140)
* Betaine biosynthesis, choline => betaine (M00555)
* Glycine cleavage system (M00621)
